Phosphatidylethanolamine biosynthesis in Larkinella knui

Class: Phospholipid metabolism. Proteins placed by automatic annotation (unreviewed entries).

Sub-pathway: phosphatidylethanolamine from CDP-diacylglycerol
Step 2 of 2: phosphatidylserine decarboxylase (EC 4.1.1.65). Genes: psd (EHT87_19115, A0A3P1CGD0)
  a 1,2-diacyl-sn-glycero-3-phospho-L-serine + H(+) = a 1,2-diacyl-sn-glycero-3-phosphoethanolamine + CO2 [RHEA:20828]
